Pentose and glucuronate interconversions in Bacillus rubiinfantis mt2
Subsystem of AGORA2 Bacillus rubiinfantis mt2, a genome-scale metabolic model of Bacillus rubiinfantis mt2, version 2.01. It holds 3 reactions and 4 genes.

1. L-arabinitol:NADP oxidoreductase (ABTOXy), EC 1.1.1.21
   L-arabinitol + NADP+ <-> L-arabinose + H+ + NADPH  (cytosol)
   Genes: BN1069_RS13220 or BN1069_RS18320
   MetaNetX MNXR757

2. D-mannonate hydrolyase (MNNH), EC 4.2.1.8
   D-Mannonate -> 2-Dehydro-3-deoxy-D-gluconate + H2O  (cytosol)
   Genes: BN1069_RS05215
   MetaNetX MNXR3617

3. 2-dehydro-3-deoxygluconokinase (DDGLK), EC 2.7.1.178, 2.7.1.45
   2-Dehydro-3-deoxy-D-gluconate + ATP -> 2-Dehydro-3-deoxy-D-gluconate 6-phosphate + ADP + H+  (cytosol)
   Genes: BN1069_RS05195

Genes: BN1069_RS13220, BN1069_RS18320, BN1069_RS05195, BN1069_RS05215